Coenzyme A biosynthesis in Martinezella leucaenae

Class: Cofactor biosynthesis. Proteins placed by automatic annotation (unreviewed entries).

Sub-pathway: CoA from (R)-pantothenate
Step 1 of 5: pantothenate kinase (EC 2.7.1.33). Genes: coaA (GGE60_004581, A0A7W6ZX95)
  (R)-pantothenate + ATP = (R)-4'-phosphopantothenate + ADP + H(+) [RHEA:16373]
Step 3 of 5: phosphopantothenoylcysteine decarboxylase (EC 4.1.1.36); phosphopantothenate--cysteine ligase (CTP) (EC 6.3.2.5). Genes: coaBC (GGE60_001671, A0A7W6ZSU3)
  N-[(R)-4-phosphopantothenoyl]-L-cysteine + H(+) = (R)-4'-phosphopantetheine + CO2 [RHEA:16793]
  (R)-4'-phosphopantothenate + L-cysteine + CTP = N-[(R)-4-phosphopantothenoyl]-L-cysteine + CMP + diphosphate + H(+) [RHEA:19397]
Step 4 of 5: pantetheine-phosphate adenylyltransferase (EC 2.7.7.3). Genes: coaD (GGE60_003698, A0A7W6ZVL0)
  (R)-4'-phosphopantetheine + ATP + H(+) = 3'-dephospho-CoA + diphosphate [RHEA:19801]
Step 5 of 5: dephospho-CoA kinase (EC 2.7.1.24). Genes: coaE (GGE60_004541, A0A7W7EMC9)
  3'-dephospho-CoA + ATP = ADP + CoA + H(+) [RHEA:18245]
